Organism: Mycobacterium ostraviense. Proteins placed by automatic annotation (unreviewed entries).

Sub-pathway: S-methyl-5-thio-alpha-D-ribose 1-phosphate from S-methyl-5'-thioadenosine (phosphorylase route)
Step 1 of 1: S-methyl-5'-thioadenosine phosphorylase (EC 2.4.2.28). Genes: mtnP (A4G28_16760, A0A163V787)
  S-methyl-5'-thioadenosine + phosphate = 5-(methylsulfanyl)-alpha-D-ribose 1-phosphate + adenine [RHEA:11852]

Pathway: L-methionine biosynthesis via salvage pathway (amino-acid biosynthesis) in Mycobacterium ostraviense.
